MapMan bin: Vesicle trafficking > endocytic trafficking > ESCRT-mediated sorting > ESCRT-III complex > component VPS24
Species: Solanum tuberosum
Database: MapMan bin assignment (PLAZA 5.0)
Identifier: 22.4.1.3.4
Parent bin: Vesicle trafficking > endocytic trafficking > ESCRT-mediated sorting > ESCRT-III complex

Genes assigned to this bin (2):
- LOC102591547 (vacuolar protein sorting-associated protein 24 homolog 1-like)
- LOC102599161 (vacuolar protein sorting-associated protein 24 homolog 1-like)
